EMBL GEMs Chryseobacterium indologenes CI 885: Anaplerotic Reactions
Organism: Chryseobacterium indologenes CI 885
7 reactions and 8 genes.
The model file names no subsystems; reactions are grouped by the subsystem or pathway that their identifiers have in BiGG, VMH, KEGG or MetaCyc, so a group may be only a fragment of its pathway.

1. Isocitrate lyase (ICL), EC 4.1.3.1
   Isocitrate → Glyoxylate + Succinate  (cytosol)
   Genes: WP_062697885.1

2. Malate synthase (MALS), EC 2.3.3.9
   Acetyl-CoA + Glyoxylate + H2O → CoA + H+ + L-Malate  (cytosol)
   Genes: WP_062697883.1

3. Malic enzyme (NADP) (ME2), EC 1.1.1.40
   L-Malate + NADP+ → CO2 + NADPH + Pyruvate  (cytosol)
   Genes: WP_062701758.1

4. Inorganic diphosphatase (PPA), EC 3.6.1.1
   H2O + Diphosphate → H+ + 2 Phosphate  (cytosol)
   Genes: WP_062700542.1 or WP_062701804.1 or WP_062702107.1

5. Inorganic triphosphatase (PPA2), EC 3.6.1.25
   H2O + Inorganic triphosphate → H+ + Phosphate + Diphosphate  (cytosol)
   Genes: WP_062700542.1 or WP_062701804.1

6. Phosphoenolpyruvate carboxylase (PPC), EC 4.1.1.31
   CO2 + H2O + Phosphoenolpyruvate → H+ + Oxaloacetate + Phosphate  (cytosol)
   Genes: WP_062697163.1

7. Phosphoenolpyruvate carboxykinase (PPCK), EC 4.1.1.49
   ATP + Oxaloacetate → ADP + CO2 + Phosphoenolpyruvate  (cytosol)
   Genes: WP_062700716.1

Genes: WP_062697885.1, WP_062697883.1, WP_062701758.1, WP_062700542.1, WP_062701804.1, WP_062702107.1, WP_062697163.1, WP_062700716.1